NAD(+) biosynthesis in Enterococcus asini ATCC 700915

Class: Cofactor biosynthesis. Proteins placed by automatic annotation (unreviewed entries).

Sub-pathway: nicotinate D-ribonucleotide from nicotinate
Step 1 of 1: nicotinate phosphoribosyltransferase (EC 6.3.4.21). Genes: UAS_00362 (R2Q5Q7)
  5-phospho-alpha-D-ribose 1-diphosphate + nicotinate + ATP + H2O = nicotinate beta-D-ribonucleotide + ADP + phosphate + diphosphate [RHEA:36163]

Sub-pathway: deamido-NAD(+) from nicotinate D-ribonucleotide
Step 1 of 1: nicotinate-nucleotide adenylyltransferase (EC 2.7.7.18). Genes: nadD (UAS_00786, R2RXM2)
  nicotinate beta-D-ribonucleotide + ATP + H(+) = deamido-NAD(+) + diphosphate [RHEA:22860]

Sub-pathway: NAD(+) from deamido-NAD(+) (ammonia route)
Step 1 of 1: NAD(+) synthase (EC 6.3.1.5). Genes: nadE (UAS_00363, R2SR96)
  deamido-NAD(+) + NH4(+) + ATP = AMP + diphosphate + NAD(+) + H(+) [RHEA:21188]
